# Vesicle trafficking > endocytic trafficking > ESCRT-mediated sorting > ESCRT-I complex > component VPS37

Organism: Spirodela polyrhiza
Source: MapMan bin assignment (MapMan store resource 545)

Genes assigned to this bin (1):
- spipo1g0029400

Identifier: 22.3.1.1.3
Parent bin: Vesicle trafficking > endocytic trafficking > ESCRT-mediated sorting > ESCRT-I complex
